Glycine biosynthesis in Corynebacterium lizhenjunii

Class: Amino-acid biosynthesis. Proteins placed by automatic annotation (unreviewed entries).

Sub-pathway: glycine from L-serine
Step 1 of 1: glycine hydroxymethyltransferase (EC 2.1.2.1). Genes: glyA (G7Y31_04070, A0A7T0KH17)
  (6R)-5,10-methylene-5,6,7,8-tetrahydrofolate + glycine + H2O = (6S)-5,6,7,8-tetrahydrofolate + L-serine [RHEA:15481]
